Organism: Homo sapiens

Components:
STAMBP (STAM-binding protein, UniProt O95630)
STAMBPL1 (AMSH-like protease, UniProt Q96FJ0)

hu.MAP: huMAP3_04518.1
Evidence: machine learning method evidence used in automatic assertion (ECO:0008004)

Complex: Predicted complex STAMBP-STAMBPL1
Complex Portal accession: CPX-14171